Nucleotide salvage pathway in Anaerobiospirillum succiniciproducens DSM 640001
Subsystem of AGORA2 Anaerobiospirillum succiniciproducens DSM 640001, a genome-scale metabolic model of Anaerobiospirillum succiniciproducens DSM 640001, version 2.01. It holds 3 reactions and 2 genes.

- Adenine + 5-Phospho-alpha-D-ribose 1-diphosphate -> AMP + Diphosphate in the cytosol. Adenine Phosphoribosyltransferase (EC 2.4.2.7, 2.4.2.8), encoded by g.207031.CDS.764.
- Guanine + 5-Phospho-alpha-D-ribose 1-diphosphate -> GMP + Diphosphate in the cytosol. Guanine Phosphoribosyltransferase (EC 2.4.2.22, 2.4.2.7, 2.4.2.8), encoded by g.207031.CDS.179.
- Hypoxanthine + 5-Phospho-alpha-D-ribose 1-diphosphate -> IMP + Diphosphate in the cytosol. Hypoxanthine Phosphoribosyltransferase (Hypoxanthine) (EC 2.4.2.8), encoded by g.207031.CDS.179.